One subsystem of Path2Models BMID000000141476, a genome-scale metabolic model of cyanobacterium UCYN-A: 46 reactions and 50 genes.
The model assigns no subsystems; reactions are grouped by the KEGG pathway of their KEGG reaction, so a group may be only a fragment of its pathway. Arrows are two-way because the pipeline did not curate directions.

reaction | equation | compartment | EC | gene rule | PMID
ATP:pyruvate 2-O-phosphotransferase | pyruvate + ATP <-> H(+) + ADP + phosphoenolpyruvate | intracellular | 2.7.1.40 | UCYN_11750 or UCYN_12360 or MetaCyc_GI71_1142_MONOMER | -
GTP:pyruvate 2-O-phosphotransferase | H(+) + pyruvate + GTP <-> H(+) + GDP(2-) + phosphoenolpyruvate | intracellular | 2.7.1.40 | UCYN_11750 or UCYN_12360 | -
2'-Deoxyguanosine 5'-diphosphate:oxidized-thioredoxin 2'-oxidoreductase | thioredoxin + GDP(2-) <-> thioredoxin disulfide + H2O + dGDP | intracellular | 1.17.4.1 | UCYN_04220 or UCYN_12420 or MetaCyc_GI71_404_MONOMER or MetaCyc_GI71_1208_MONOMER | -
ATP:dGMP phosphotransferase | dGDP + ADP <-> ATP + dGMP(2-) | intracellular | 2.7.4.12, 2.7.4.8 | UCYN_07300 | -
ATP:dGDP phosphotransferase | H(+) + ATP + dGDP <-> dGTP(3-) + ADP | intracellular | 2.7.4.6 | UCYN_12360 or UCYN_11750 or MetaCyc_GI71_1203_MONOMER | -
Deoxyguanosine 5'-triphosphate:DNA deoxynucleotidyltransferase (DNA-directed) | diphosphate(3-) + DNA <-> dGTP(3-) + DNA | intracellular | 2.7.7.7 | UCYN_01290 or UCYN_01690 or UCYN_02240 or UCYN_02670 or UCYN_03790 or UCYN_04400 or UCYN_10100 | -
dGTP:pyruvate 2-O-phosphotransferase | pyruvate + dGTP(3-) <-> H(+) + dGDP + phosphoenolpyruvate | intracellular | 2.7.1.40 | UCYN_11750 or UCYN_12360 | -
dATP:pyruvate 2-O-phosphotransferase | pyruvate + dATP <-> H(+) + dADP + phosphoenolpyruvate | intracellular | 2.7.1.40 | UCYN_11750 or UCYN_12360 | -
ATP:dADP phosphotransferase | ATP + dADP <-> dATP + ADP | intracellular | 2.7.4.6 | UCYN_12360 or UCYN_11750 or MetaCyc_GI71_1203_MONOMER | -
Deoxyadenosine 5'-triphosphate:DNA deoxynucleotidyltransferase (DNA-directed) | diphosphate(3-) + DNA <-> dATP + DNA | intracellular | 2.7.7.7 | UCYN_01290 or UCYN_01690 or UCYN_02240 or UCYN_02670 or UCYN_03790 or UCYN_04400 or UCYN_10100 | -
2'-Deoxyadenosine 5'-diphosphate:oxidized-thioredoxin 2'-oxidoreductase | thioredoxin + ADP <-> thioredoxin disulfide + H2O + dADP | intracellular | 1.17.4.1 | UCYN_04220 or UCYN_12420 or MetaCyc_GI71_1208_MONOMER | -
ATP:dAMP phosphotransferase | dADP + ADP <-> ATP + dAMP | intracellular | 2.7.4.11, 2.7.4.3 | UCYN_10460 | -
ATP:GMP phosphotransferase | H(+) + GMP(3-) + ATP <-> GDP(2-) + ADP | intracellular | 2.7.4.8 | UCYN_07300 or MetaCyc_GI71_708_MONOMER | -
polyribonucleotide:phosphate guanylyltransferase | A 3'-phosphopolynucleotide + phosphate <-> GDP(2-) + A 3'-phosphopolynucleotide | intracellular | 2.7.7.8 | UCYN_04860 | -
polyribonucleotide:phosphate adenylyltransferase | A 3'-phosphopolynucleotide + phosphate <-> A 3'-phosphopolynucleotide + ADP | intracellular | 2.7.7.8 | UCYN_04860 | -
ATP:polynucleotide adenylyltransferase | ATP + A 3'-phosphopolynucleotide <-> diphosphate(3-) + A 3'-phosphopolynucleotide | intracellular | 2.7.7.19, 2.7.7.48, 2.7.7.6 | UCYN_02520 or UCYN_05880 or UCYN_05890 or UCYN_08620 or UCYN_10500 | -
GTP:RNA guanylyltransferase (DNA-directed) | A 3'-phosphopolynucleotide + GTP <-> diphosphate(3-) + A 3'-phosphopolynucleotide | intracellular | 2.7.7.48, 2.7.7.6 | UCYN_02520 or UCYN_05880 or UCYN_05890 or UCYN_08620 or UCYN_10500 | -
AMP:diphosphate phospho-D-ribosyltransferase | adenine + 5-phosphoribosyl diphosphate <-> diphosphate(3-) + AMP | intracellular | 2.4.2.7, 2.4.2.8 | UCYN_04810 or MetaCyc_GI71_461_MONOMER | -
Xanthosine-5'-phosphate:ammonia ligase (AMP-forming) | 2 H(+) + diphosphate(3-) + GMP(3-) + AMP <-> NH4(+) + 5'-xanthylate(2-) + ATP | intracellular | 6.3.4.1, 6.3.5.2 | UCYN_02860 or MetaCyc_GI71_273_MONOMER | -
Deoxyadenosine aminohydrolase | H(+) + H2O + 2'-deoxyadenosine <-> NH4(+) + 2'-deoxyinosine | intracellular | 3.5.4.17, 3.5.4.4 | UCYN_09050 or MetaCyc_GI71_879_MONOMER | -
Deoxyinosine:orthophosphate ribosyltransferase | hypoxanthine + 2-deoxy-alpha-D-ribose 1-phosphate(2-) <-> phosphate + 2'-deoxyinosine | intracellular | 2.4.2.1, 2.4.2.4 | - | -
Adenosine aminohydrolase | H(+) + H2O + adenosine <-> NH4(+) + inosine | intracellular | 3.5.4.4 | UCYN_09050 or MetaCyc_GI71_879_MONOMER | -
IMP:NAD+ oxidoreductase | H(+) + NADH(2-) + 5'-xanthylate(2-) <-> IMP(2-) + H2O + NAD(+) | intracellular | 1.1.1.205 | UCYN_06390 or MetaCyc_GI71_618_MONOMER | -
IMP:L-aspartate ligase (GDP-forming) | H(+) + IMP(2-) + L-aspartate(1-) + GTP <-> 2 H(+) + GDP(2-) + N(6)-(1,2-dicarboxylatoethyl)-AMP(4-) + phosphate | intracellular | 6.3.4.4 | - | -
N6-(1,2-dicarboxyethyl)AMP AMP-lyase (fumarate-forming) | AMP + fumarate(2-) <-> N(6)-(1,2-dicarboxylatoethyl)-AMP(4-) | intracellular | 4.3.2.2 | - | -
ATP:GDP phosphotransferase | H(+) + GTP + ADP <-> ATP + GDP(2-) | intracellular | 2.7.4.6, 2.7.4.8 | UCYN_12360 or UCYN_11750 or MetaCyc_GI71_1203_MONOMER | -
guanosine-3',5'-bis(diphosphate) 3'-diphosphohydrolase | H(+) + guanosine 3',5'-bis(diphosphate) + H2O <-> diphosphate(3-) + GDP(2-) | intracellular | 3.1.7.2 | MetaCyc_GI71_60_MONOMER | -
GTP phosphohydrolase | H(+) + H2O + GTP <-> H(+) + GDP(2-) + phosphate | intracellular | 3.6.1.15, 3.6.1.3, 3.6.1.5, 3.6.5.-, 3.6.5.1, 3.6.5.2, 3.6.5.3, 3.6.5.4, 3.6.5.5, 3.6.5.6, 3.6.5.n1 | MetaCyc_GI71_155_MONOMER or MetaCyc_GI71_499_MONOMER | -
Xanthosine-5'-phosphate:L-glutamine amido-ligase (AMP-forming) | H2O + 5'-xanthylate(2-) + ATP + L-glutamine zwitterion <-> 2 H(+) + diphosphate(3-) + GMP(3-) + AMP + L-glutamate | intracellular | 6.3.4.1, 6.3.5.2 | UCYN_02860 or MetaCyc_GI71_273_MONOMER or MetaCyc_GI71_908_MONOMER | -
GMP:diphosphate 5-phospho-alpha-D-ribosyltransferase | guanine + 5-phosphoribosyl diphosphate <-> diphosphate(3-) + GMP(3-) | intracellular | 2.4.2.22, 2.4.2.7, 2.4.2.8 | UCYN_04810 | -
ATP:sulfate adenylyltransferase | H(+) + ATP + sulfate <-> diphosphate(3-) + adenosine 5'-phosphosulfate | intracellular | 2.7.7.4 | UCYN_08060 or MetaCyc_GI71_782_MONOMER | -
ATP:adenylylsulfate 3'-phosphotransferase | H(+) + 3'-phosphoadenosine-5'-phosphosulfate + ADP <-> adenosine 5'-phosphosulfate + ATP | intracellular | 2.7.1.25 | UCYN_07690 or UCYN_10150 or MetaCyc_GI71_746_MONOMER | -
1-(5'-Phosphoribosyl)-5-amino-4-imidazolecarboxamide:pyrophosphate phosphoribosyltransferase | 5-phosphoribosyl diphosphate + 5-amino-4-imidazolecarboxyamide <-> diphosphate(3-) + 5-amino-1-(5-phospho-D-ribosyl)imidazole-4-carboxamide(2-) | intracellular | 2.4.2.7 | UCYN_04810 | -
ATP:D-ribose-5-phosphate diphosphotransferase | H(+) + AMP + 5-phosphoribosyl diphosphate <-> ATP + D-ribose 5-phosphate | intracellular | 2.7.6.1 | UCYN_04270 or MetaCyc_GI71_409_MONOMER | -
D-Ribose 1,5-phosphomutase | alpha-D-ribose 1-phosphate(2-) <-> D-ribose 5-phosphate | intracellular | 5.4.2.2, 5.4.2.7 | UCYN_00830 | -
ATP:ADP phosphatransferase | ATP + ADP <-> ATP + ADP | intracellular | 2.4.2.12, 2.7.4.6, 3.6.4.10 | UCYN_12360 or UCYN_11750 | -
ATP:AMP phosphotransferase | AMP + ATP <-> 2 ADP | intracellular | 2.7.4.3 | UCYN_10460 or MetaCyc_GI71_1014_MONOMER | -
ATP:IDP phosphotransferase | H(+) + ATP + IDP <-> ITP(3-) + ADP | intracellular | 2.7.4.6 | UCYN_12360 | -
ATP:dIDP phosphotransferase | dIDP + ATP <-> dITP + ADP | intracellular | 2.7.4.6 | UCYN_12360 | -
guanosine 3'-diphosphate 5'-triphosphate 5'-phosphohydrolase | 2 H(+) + guanosine 3',5'-bis(diphosphate) + phosphate <-> H(+) + guanosine 3'-diphosphate 5'-triphosphate + H2O | intracellular | 3.6.1.11, 3.6.1.40 | - | -
ATP:GTP 3'-diphosphotransferase | H(+) + AMP + guanosine 3'-diphosphate 5'-triphosphate <-> ATP + GTP | intracellular | 2.7.6.5 | UCYN_00660 or MetaCyc_GI71_60_MONOMER | -
ATP phosphohydrolase | H2O + ATP <-> H(+) + ADP + phosphate | intracellular | 3.6.3.6 | MetaCyc_GI71_384_MONOMER or MetaCyc_GI71_731_MONOMER or MetaCyc_GI71_662_MONOMER or MetaCyc_GI71_1177_MONOMER | -
Deoxyguanosine:orthophosphate ribosyltransferase | guanine + 2-deoxy-alpha-D-ribose 1-phosphate(2-) <-> 2'-deoxyguanosine + phosphate | intracellular | 2.4.2.1, 2.4.2.4 | - | -
Adenosine:phosphate alpha-D-ribosyltransferase | adenosine + phosphate <-> adenine + alpha-D-ribose 1-phosphate(2-) | intracellular | 2.4.2.1, 2.4.2.28 | - | -
Deoxyadenosine:orthophosphate ribosyltransferase | adenine + 2-deoxy-alpha-D-ribose 1-phosphate(2-) <-> 2'-deoxyadenosine + phosphate | intracellular | 2.4.2.1, 2.4.2.4 | - | -
guanosine:phosphate alpha-D-ribosyltransferase | guanine + alpha-D-ribose 1-phosphate(2-) <-> guanosine + phosphate | intracellular | 2.4.2.1, 2.4.2.15 | - | -

Subsystem: Purine metabolism